Organism: Pisum sativum
Source: MapMan bin assignment (PLAZA 5.0)

Genes assigned to this bin (22):
Psat0s1198g0040, Psat5g240240, Psat6g206120, Psat4g151280, Psat5g205080, Psat1g188440, Psat6g072200, Psat3g190960, Psat6g233680, Psat1g061800, Psat6g099920, Psat1g221880, Psat3g162880, Psat5g274920, Psat1g067000, Psat7g165080, Psat3g202920, Psat2g121520, Psat6g203920, Psat4g043560, Psat4g170920, Psat4g047560

MapMan bin: RNA biosynthesis > transcriptional regulation > transcription factor (TCP)
Identifier: 15.5.19
Parent bin: RNA biosynthesis > transcriptional regulation
